A KEGG organism pathway
Organism: Lichenostomus cassidix (helmeted honeyeater)
Genes are placed on KEGG's reference pathway by orthology. The organism may not use every step.
Only part of this genome's gene assignments is listed here.

Reactions:
- Crotonoyl-CoA => (S)-3-Hydroxybutanoyl-CoA. (S)-3-Hydroxybutanoyl-CoA <=> Crotonoyl-CoA + H2O (R03026, EC 4.2.1.17). Catalysed by enoyl-CoA hydratase / 3-hydroxyacyl-CoA dehydrogenase / 3,2-trans-enoyl-CoA isomerase: EHHADH (146433534).
- (S)-3-Hydroxybutanoyl-CoA <=> Acetoacetyl-CoA. (S)-3-Hydroxybutanoyl-CoA + NAD+ <=> Acetoacetyl-CoA + NADH + H+ (R01975, EC 1.1.1.35). Catalysed by enoyl-CoA hydratase / 3-hydroxyacyl-CoA dehydrogenase / 3,2-trans-enoyl-CoA isomerase: EHHADH.
- Enzyme N6-(dihydrolipoyl)lysine => Enzyme N6-(lipoyl)lysine. Enzyme N6-(dihydrolipoyl)lysine + NAD+ <=> Enzyme N6-(lipoyl)lysine + NADH + H+ (R07618, EC 1.8.1.4). Catalysed by dihydrolipoyl dehydrogenase: DLD (146443207).
- L-Pipecolate => (S)-2,3,4,5-Tetrahydropyridine-2-carboxylate. L-Pipecolate + Oxygen <=> (S)-2,3,4,5-Tetrahydropyridine-2-carboxylate + Hydrogen peroxide (R02204, EC 1.5.3.7). Catalysed by sarcosine oxidase / L-pipecolate oxidase: PIPOX (146429154).
- Protein lysine => Protein N6-methyl-L-lysine. Protein lysine + S-Adenosyl-L-methionine <=> Protein N6-methyl-L-lysine + S-Adenosyl-L-homocysteine (R03875, EC 2.1.1.354, 2.1.1.355, 2.1.1.357, 2.1.1.367). Catalysed by [histone H3]-lysine4 N-trimethyltransferase MLL1: KMT2A (146427617); [histone H3]-lysine4 N-trimethyltransferase MLL5: KMT2E (146443180); [histone H3]-lysine9 N-trimethyltransferase PRDM2: PRDM2 (146428310); [histone H3]-lysine36 N-dimethyltransferase NSD1: NSD1 (146431356); [histone H3]-lysine9 N-methyltransferase: PRDM16 (146428267).
- Protein N6-methyl-L-lysine => Protein N6,N6-dimethyl-L-lysine. S-Adenosyl-L-methionine + Protein N6-methyl-L-lysine <=> S-Adenosyl-L-homocysteine + Protein N6,N6-dimethyl-L-lysine (R04866, EC 2.1.1.354, 2.1.1.355, 2.1.1.357). Catalysed by [histone H3]-lysine4 N-trimethyltransferase MLL1: KMT2A; [histone H3]-lysine4 N-trimethyltransferase MLL5: KMT2E; [histone H3]-lysine9 N-trimethyltransferase PRDM2: PRDM2; [histone H3]-lysine36 N-dimethyltransferase NSD1: NSD1.
- Protein N6,N6-dimethyl-L-lysine => Protein N6,N6,N6-trimethyl-L-lysine. S-Adenosyl-L-methionine + Protein N6,N6-dimethyl-L-lysine <=> S-Adenosyl-L-homocysteine + Protein N6,N6,N6-trimethyl-L-lysine (R04867, EC 2.1.1.354, 2.1.1.355). Catalysed by [histone H3]-lysine4 N-trimethyltransferase MLL1: KMT2A; [histone H3]-lysine4 N-trimethyltransferase MLL5: KMT2E; [histone H3]-lysine9 N-trimethyltransferase PRDM2: PRDM2; [histone H3]-lysine36 N-dimethyltransferase NSD1: NSD1.
- N6,N6,N6-Trimethyl-L-lysine => (3S)-3-Hydroxy-N6,N6,N6-trimethyl-L-lysine. N6,N6,N6-Trimethyl-L-lysine + 2-Oxoglutarate + Oxygen <=> (3S)-3-Hydroxy-N6,N6,N6-trimethyl-L-lysine + Succinate + CO2 (R03451, EC 1.14.11.8). Catalysed by trimethyllysine dioxygenase: TMLHE (146437227).
- 4-Trimethylammoniobutanal => 4-Trimethylammoniobutanoate. 4-Trimethylammoniobutanal + NAD+ + H2O <=> 4-Trimethylammoniobutanoate + NADH + H+ (R03283, EC 1.2.1.3, 1.2.1.47). Catalysed by aldehyde dehydrogenase family 9 member A1: ALDH9A1 (146434141).

This pathway is Lysine degradation - Lichenostomus cassidix (helmeted honeyeater).
KEGG pathway lcai00310
Class: Metabolism > Amino acid metabolism
